S-adenosyl-L-methionine biosynthesis in Allosphingosinicella ginsenosidimutans

Class: Amino-acid biosynthesis. Proteins placed by automatic annotation (unreviewed entries).

Sub-pathway: S-adenosyl-L-methionine from L-methionine
Step 1 of 1: methionine adenosyltransferase (EC 2.5.1.6). Genes: metK (FRZ32_03095, A0A5C6TQL3)
  L-methionine + ATP + H2O = S-adenosyl-L-methionine + phosphate + diphosphate [RHEA:21080]
